Organism: Candidatus Neoehrlichia procyonis str. RAC413. Proteins placed by automatic annotation (unreviewed entries).

Sub-pathway: CoA from (R)-pantothenate
Step 1 of 5: pantothenate kinase (EC 2.7.1.33). Genes: coaX (NLO413_0972, A0A0F3NPH1)
  (R)-pantothenate + ATP = (R)-4'-phosphopantothenate + ADP + H(+) [RHEA:16373]
Step 4 of 5: pantetheine-phosphate adenylyltransferase (EC 2.7.7.3). Genes: coaD (NLO413_0106, A0A0F3NL09)
  (R)-4'-phosphopantetheine + ATP + H(+) = 3'-dephospho-CoA + diphosphate [RHEA:19801]
Step 5 of 5: dephospho-CoA kinase (EC 2.7.1.24). Genes: coaE (NLO413_0049, A0A0F3NKW0)
  3'-dephospho-CoA + ATP = ADP + CoA + H(+) [RHEA:18245]

Pathway: coenzyme A biosynthesis (cofactor biosynthesis) in Candidatus Neoehrlichia procyonis str. RAC413.
